MapMan bin: Nutrient uptake > metal homeostasis > copper > uptake transport
Species: Acer truncatum
Database: MapMan bin assignment (PLAZA 5.0)
Identifier: 25.4.3.2
Parent bin: Nutrient uptake > metal homeostasis > copper
Child terms with annotated genes: Nutrient uptake > metal homeostasis > copper > uptake transport > copper transporter (COPT) (9); Nutrient uptake > metal homeostasis > copper > uptake transport > copper chaperone (CCH) (1)

Nutrient uptake > metal homeostasis > copper > uptake transport > copper transporter (COPT) (9):
Atru.chr1.529, Atru.chr3.4034, Atru.chr3.4035, Atru.chr3.4036, Atru.chr3.4037, Atru.chr7.1719, Atru.chr7.1831, Atru.chr8.2108, Atru.chr8.2109

Nutrient uptake > metal homeostasis > copper > uptake transport > copper chaperone (CCH) (1):
Atru.chr12.991
